MapMan bin: Chromatin organisation > DNA methylation > RNA-directed DNA methylation (RdDM) pathway > non-canonical RdDM pathway
Species: Vanilla planifolia
Database: MapMan bin assignment (PLAZA 5.0)
Identifier: 12.5.1.15
Parent bin: Chromatin organisation > DNA methylation > RNA-directed DNA methylation (RdDM) pathway
Child terms with annotated genes: Chromatin organisation > DNA methylation > RNA-directed DNA methylation (RdDM) pathway > non-canonical RdDM pathway > protein factor (NERD) (1)

Chromatin organisation > DNA methylation > RNA-directed DNA methylation (RdDM) pathway > non-canonical RdDM pathway > protein factor (NERD) (1):
- HPP92_002466
